Ethylene biosynthesis and signaling

Organism: Brachypodium distachyon
Source: Plant Reactome R-BDI-5225808

Inferred computationally, by protein orthology, from the curated rice pathway; names of forms and residue numbers follow that pathway's proteins.

Part of: Hormone signaling, transport, and metabolism
Sub-pathways:
- Ethylene biosynthesis from methionine
- Ethylene mediated signaling

Participating genes (sub-pathways included) (8): LOC100823860, LOC100824801, LOC100833332, LOC100833656, LOC100836412, LOC100838946, LOC100843457, LOC100844978